L-leucine biosynthesis in Paludisphaera borealis

Class: Amino-acid biosynthesis. Proteins placed by automatic annotation (unreviewed entries).

Sub-pathway: L-leucine from 3-methyl-2-oxobutanoate
Step 1 of 4: 2-isopropylmalate synthase (EC 2.3.3.13). Genes: leuA (BSF38_04259, A0A1U7CUX4)
  3-methyl-2-oxobutanoate + acetyl-CoA + H2O = (2S)-2-isopropylmalate + CoA + H(+) [RHEA:21524]
Step 2 of 4: 3-isopropylmalate dehydratase (EC 4.2.1.33). Genes: leuC (BSF38_05787, A0A1U7CZ39), leuD1 (BSF38_05788, A0A1U7CZ69)
  (2R,3S)-3-isopropylmalate = (2S)-2-isopropylmalate [RHEA:32287]
Step 4 of 4: branched-chain-amino-acid transaminase (EC 2.6.1.42). Genes: ilvE_2 (BSF38_01164, A0A1U7CLH3)
  L-valine + 2-oxoglutarate = 3-methyl-2-oxobutanoate + L-glutamate [RHEA:24813]
  L-isoleucine + 2-oxoglutarate = (S)-3-methyl-2-oxopentanoate + L-glutamate [RHEA:24801]
  L-leucine + 2-oxoglutarate = 4-methyl-2-oxopentanoate + L-glutamate [RHEA:18321]
